superpathway of thiamine diphosphate biosynthesis III (eukaryotes)

Organism: Panicum hallii
Source: PhalliiCyc enzyme list, placed on PMN pathways by enzyme name (computationally predicted pathway/genome database)

Reactions in order:
[4-amino-2-methyl-5-diphosphomethylpyrimidine biosynthesis]
1. S-adenosyl-L-methionine + 5-amino-1-(5-phospho-β-D-ribosyl)imidazole => 4-amino-2-methyl-5-(phosphooxymethyl)pyrimidine + 5'-deoxyadenosine + L-methionine + formate + carbon monoxide + 3 H+ (EC 4.1.99.17; PYRIMSYN1-RXN)
   enzyme: phosphomethylpyrimidine synthase, encoded by Pahal.9G135400
2. 4-amino-2-methyl-5-(phosphooxymethyl)pyrimidine + ATP => 4-amino-2-methyl-5-(diphosphooxymethyl)pyrimidine + ADP (EC 2.7.4.7; PYRIMSYN3-RXN)
   no enzyme is linked to this step in the database
[thiazole biosynthesis III]
3. glycine + a [protein]-L-cysteine + NAD+ => 2-carboxylate-4-methyl-5-beta-(ethyl adenosine 5-diphosphate) thiazole + nicotinamide + a [protein]-2-aminoprop-2-enoate + 3 H2O + 2 H+ (EC 2.4.2.60; RXNQT-4300)
4. 2-carboxylate-4-methyl-5-beta-(ethyl adenosine 5-diphosphate) thiazole + H2O => AMP + 4-methyl-5-(2-phosphooxyethyl)thiazole + CO2 + H+ (RXNQT-4301)
[thiamine diphosphate biosynthesis IV (eukaryotes)]
5. 4-methyl-5-(2-phosphooxyethyl)thiazole + 4-amino-2-methyl-5-(diphosphooxymethyl)pyrimidine + H+ => thiamine phosphate + diphosphate (EC 2.5.1.3; THI-P-SYN-RXN)
   enzyme: thiamine phosphate synthase, encoded by Pahal.3G054100, Pahal.4G073300, Pahal.1G066000
6. thiamine phosphate + H2O => thiamine + phosphate (EC 3.1.3.100; RXNQT-4191)
   no enzyme is linked to this step in the database
7. thiamine + ATP => H+ + thiamine diphosphate + AMP (EC 2.7.6.2; THIAMIN-PYROPHOSPHOKINASE-RXN)
   enzyme: thiamine pyrophosphokinase, encoded by Pahal.5G030300, Pahal.5G355800, Pahal.3G309800, Pahal.2G228200

Genes (8): Pahal.9G135400, Pahal.3G054100, Pahal.4G073300, Pahal.1G066000, Pahal.5G030300, Pahal.5G355800, Pahal.3G309800, Pahal.2G228200

Identifier: THISYNARA-PWY
Synonyms: vitamin B1 biosynthesis IV (eukaryotes); thiamine diphosphate biosynthesis (plants)
Pathway class: Thiamine Biosynthesis
Sub-pathways: thiamine diphosphate biosynthesis IV (eukaryotes); 4-amino-2-methyl-5-diphosphomethylpyrimidine biosynthesis
Evidence in the reference record: computational

Summary (from the reference record of this pathway):
General Background Thiamine diphosphate, also known as vitamin B1, is known to play a fundamental role in energy metabolism. It is an essential cofactor for a variety of enzymes such as transketolase, pyruvate dehydrogenase, pyruvate decarboxylase, and α-ketoglutarate dehydrogenase [PMID 15326535]. Its discovery followed from the original early research on the anti-beriberi factor found in rice bran. Beriberi, a neurological disease, was particularly prevalent in Asia, where the refining of rice resulted in the removal of the thiamine-containing husk. Thiamine is synthesized de novo by microorganisms, plants and some lower eukaryotes (e.g. Plasmodium), but not by higher eukaryotes, which must obtain it through their diet. About This Pathway The thiamine biosynthesis pathway illustrated here has been most extensively studied in the yeast Saccharomyces cerevisiae and the plant Arabidopsis thaliana col. Thiamine phosphate is formed by the coupling of two moieties, the pyrimidine 4-amino-2-methyl-5-(diphosphomethyl)pyrimidine and the thiazole 4-methyl-5-(2-phosphooxyethyl)thiazole, which are produced by two different pathways. In eukaryotes thiamine phosphate is first dephosphorylated intothiamine, which is diphosphorylated to thiamine diphosphate, the activive form of thiamine. The occurrence of thiamine triphosphate in plants has also been demonstrated; however the physiological function of that compound remains to be shown [PMID 12943234]. While many of the enzymes involved in eukaryotic thiamine biosynthesis have been identified, most of the enzymes have not been extensively characterized at a biochemical level. Moreover, several steps in the pathway require further clarification. For example, the source of the sulfur in thiazole has not been identified, and the gene encoding the putative TMP phosphatase has not been discovered. The subcellular compartmentalization of thiamine biosynthesis is also a subject of on-going investigation. The Arabidopsis proteins TH1, ThiC, and TH1 all localize to the chloroplasts [PMID 18048325, 18332905, 17174261, 11575719], but THI1 can also localize to the mitochondria [PMID 11575719]. The downstream TPK1 and TPK2 enzymes are both cytosolic in Arabidopsis [PMID 17611796], suggesting that intermediates in the vitamin B1 biosynthesis pathway may need to be transported out of organelles for thiamine diphosphate synthesis to be completed. In addition, because TPP is used as a cofactor for enzymes present in different organelles, TPP transporters likely exist as well [PMID 17611796].
